IMP biosynthesis via de novo pathway in Paraglaciecola mesophila

Class: Purine metabolism. Proteins placed by automatic annotation (unreviewed entries).

Sub-pathway: IMP from 5-formamido-1-(5-phospho-D-ribosyl)imidazole-4-carboxamide
Step 1 of 1: IMP cyclohydrolase (EC 3.5.4.10); phosphoribosylaminoimidazolecarboxamide formyltransferase (EC 2.1.2.3). Genes: purH (FX988_02439, A0A857JLK4)
  IMP + H2O = 5-formamido-1-(5-phospho-D-ribosyl)imidazole-4-carboxamide [RHEA:18445]
  (6R)-10-formyltetrahydrofolate + 5-amino-1-(5-phospho-beta-D-ribosyl)imidazole-4-carboxamide = 5-formamido-1-(5-phospho-D-ribosyl)imidazole-4-carboxamide + (6S)-5,6,7,8-tetrahydrofolate [RHEA:22192]

Sub-pathway: N(1)-(5-phospho-D-ribosyl)glycinamide from 5-phospho-alpha-D-ribose 1-diphosphate
Step 1 of 2: amidophosphoribosyltransferase (EC 2.4.2.14). Genes: purF (FX988_01022, A0A857JIL0)
  5-phospho-beta-D-ribosylamine + L-glutamate + diphosphate = 5-phospho-alpha-D-ribose 1-diphosphate + L-glutamine + H2O [RHEA:14905]
Step 2 of 2: phosphoribosylamine--glycine ligase (EC 6.3.4.13). Genes: purD (FX988_02441, A0A857JM46)
  5-phospho-beta-D-ribosylamine + glycine + ATP = N(1)-(5-phospho-beta-D-ribosyl)glycinamide + ADP + phosphate + H(+) [RHEA:17453]

Sub-pathway: N(2)-formyl-N(1)-(5-phospho-D-ribosyl)glycinamide from N(1)-(5-phospho-D-ribosyl)glycinamide (10-formyl THF route)
Step 1 of 1: phosphoribosylglycinamide formyltransferase 1 (EC 2.1.2.2). Genes: purN (FX988_00845, A0A857JG29)
  N(1)-(5-phospho-beta-D-ribosyl)glycinamide + (6R)-10-formyltetrahydrofolate = N(2)-formyl-N(1)-(5-phospho-beta-D-ribosyl)glycinamide + (6S)-5,6,7,8-tetrahydrofolate + H(+) [RHEA:15053]

Sub-pathway: 5-amino-1-(5-phospho-D-ribosyl)imidazole from N(2)-formyl-N(1)-(5-phospho-D-ribosyl)glycinamide
Step 1 of 2: phosphoribosylformylglycinamidine synthase (EC 6.3.5.3). Genes: purL (FX988_03800, A0A857JN89)
  N(2)-formyl-N(1)-(5-phospho-beta-D-ribosyl)glycinamide + L-glutamine + ATP + H2O = 2-formamido-N(1)-(5-O-phospho-beta-D-ribosyl)acetamidine + L-glutamate + ADP + phosphate + H(+) [RHEA:17129]
Step 2 of 2: phosphoribosylformylglycinamidine cyclo-ligase (EC 6.3.3.1). Genes: purM (FX988_00844, A0A857JF27)
  2-formamido-N(1)-(5-O-phospho-beta-D-ribosyl)acetamidine + ATP = 5-amino-1-(5-phospho-beta-D-ribosyl)imidazole + ADP + phosphate + H(+) [RHEA:23032]

Sub-pathway: 5-amino-1-(5-phospho-D-ribosyl)imidazole-4-carboxylate from 5-amino-1-(5-phospho-D-ribosyl)imidazole (N5-CAIR route)
Step 1 of 2: 5-(carboxyamino)imidazole ribonucleotide synthase (EC 6.3.4.18). Genes: purK (FX988_02821, A0A857JKZ3)
  5-amino-1-(5-phospho-beta-D-ribosyl)imidazole + hydrogencarbonate + ATP = 5-carboxyamino-1-(5-phospho-D-ribosyl)imidazole + ADP + phosphate + 2 H(+) [RHEA:19317]
Step 2 of 2: 5-(carboxyamino)imidazole ribonucleotide mutase (EC 5.4.99.18). Genes: purE (FX988_02822, A0A857JPT1)
  5-carboxyamino-1-(5-phospho-D-ribosyl)imidazole + H(+) = 5-amino-1-(5-phospho-D-ribosyl)imidazole-4-carboxylate [RHEA:13193]

Sub-pathway: 5-amino-1-(5-phospho-D-ribosyl)imidazole-4-carboxamide from 5-amino-1-(5-phospho-D-ribosyl)imidazole-4-carboxylate
Step 1 of 2: phosphoribosylaminoimidazolesuccinocarboxamide synthase (EC 6.3.2.6). Genes: purC (FX988_00831, A0A857JH62)
  5-amino-1-(5-phospho-D-ribosyl)imidazole-4-carboxylate + L-aspartate + ATP = (2S)-2-[5-amino-1-(5-phospho-beta-D-ribosyl)imidazole-4-carboxamido]succinate + ADP + phosphate + 2 H(+) [RHEA:22628]
Step 2 of 2: adenylosuccinate lyase (EC 4.3.2.2). Genes: FX988_00293 (A0A857JHD2)
  (2S)-2-[5-amino-1-(5-phospho-beta-D-ribosyl)imidazole-4-carboxamido]succinate = 5-amino-1-(5-phospho-beta-D-ribosyl)imidazole-4-carboxamide + fumarate [RHEA:23920]
  N(6)-(1,2-dicarboxyethyl)-AMP = fumarate + AMP [RHEA:16853]

Sub-pathway: formate from 10-formyl-5,6,7,8-tetrahydrofolate
Step 1 of 1: formyltetrahydrofolate deformylase (EC 3.5.1.10). Genes: purU (FX988_02095, A0A857JII4)
  (6R)-10-formyltetrahydrofolate + H2O = (6S)-5,6,7,8-tetrahydrofolate + formate + H(+) [RHEA:19833]
